RIG-I-like receptor signaling pathway - Gallus gallus (chicken)
KEGG pathway gga04622
Organism: Gallus gallus (chicken) (Eukaryotes > Animals > Birds > Galliformes)
The steps and any description are KEGG's general ones. This genome's genes are matched to them by orthology.
Class: Organismal Systems > Immune system

Specific families of pattern recognition receptors are responsible for detecting viral pathogens and generating innate immune responses. Non-self RNA appearing in a cell as a result of intracellular viral replication is recognized by a family of cytosolic RNA helicases termed RIG-I-like receptors (RLRs). The RLR proteins include RIG-I, MDA5, and LGP2 and are expressed in both immune and nonimmune cells. Upon recognition of viral nucleic acids, RLRs recruit specific intracellular adaptor proteins to initiate signaling pathways that lead to the synthesis of type I interferon and other inflammatory cytokines, which are important for eliminating viruses.

Interactions and regulation (reference wiring, genes placed by orthology)
- The complex of ATG5 + ATG12 binds MAVS.
- MAVS binds TRAF3, TRADD, TRAF2 and TRAF6.
- TRADD binds TRAF3, TANK and the complex of FADD + RIPK1.
- TRAF3 binds TANK.
- TRAF2 activates MAP3K7.
- MAP3K7 indirectly activates NFKB1/RELA and MAPK11 group (MAPK11, MAPK14, MAPK12, MAPK13).
- NFKB1/RELA induces expression of IFNAL4 group (IFNAL4, IFNAL5, IFNAL6, IFNKL1, IFNA3, IFA3L, 100858177 [IFNA]), IFNW1, IL8L1/IL8L2 and IL12A/IL12B.
- TRAF6 activates MAP3K1.
- MAP3K1 indirectly activates NFKB1/RELA, MAPK9/MAPK10/MAPK8 and MAPK11 group.
- TMEM173 binds MAVS.
- SIKE1 inhibits IKBKE.
- DDX3X binds TBK1.
- ADAR inhibits RNA.
- DHX58 activates IFIH1.
- IFIH1 activates MAVS.
- TKFC inhibits IFIH1.
- ZNFX1 activates MAVS.
- NLRX1 inhibits MAVS.
- OTUD5 inhibits TRAF3.
- The complex of IKBKE + TBK1 activates IRF7 by phosphorylation.
- IRF7 induces expression of IFNAL4 group and IFNW1.
- FADD activates the complex of CASP8/CASP18 + CASP10.
- The complex of CASP8/CASP18 + CASP10 indirectly activates the complex of CHUK + IKBKB.
- IKBKB phosphorylates NFKBIB/NFKBIA.
- NFKBIB/NFKBIA dissociates from NFKB1/RELA.

Genes
- TKFC (426629): triokinase/FMN cyclase [K00863; EC 2.7.1.28, 2.7.1.29, 4.6.1.15]
- FADD (423146): FAS-associated death domain protein [K02373]
- NFKB1 (396033): nuclear factor NF-kappa-B p105 subunit [K02580]
- NFKBIB (100858419): NF-kappa-B inhibitor beta [K02581]
- RIPK1 (378921): receptor-interacting serine/threonine-protein kinase 1 [K02861; EC 2.7.11.1]
- TRADD (415700): tumor necrosis factor receptor type 1-associated DEATH domain protein [K03171]
- TRAF2 (417287): TNF receptor-associated factor 2 isoform X1 [K03173; EC 2.3.2.27]
- TRAF3 (423471): TNF receptor-associated factor 3 isoform X1 [K03174]
- TRAF6 (423163): TNF receptor-associated factor 6 [K03175; EC 2.3.2.27]
- CASP8 (395284): caspase-8 [K04398; EC 3.4.22.61]
- CASP18 (693266): initiator caspase [K04398; EC 3.4.22.61]
- CASP10 (424081): caspase-10 [K04400; EC 3.4.22.63]
- MAP3K1 (427144): mitogen-activated protein kinase kinase kinase 1 [K04416; EC 2.7.11.25]
- MAP3K7 (421808): mitogen-activated protein kinase kinase kinase 7 isoform X1 [K04427; EC 2.7.11.25]
- MAPK9 (395983): mitogen-activated protein kinase 9 [K04440; EC 2.7.11.24]
- MAPK10 (422592): mitogen-activated protein kinase 10 isoform 1 [K04440; EC 2.7.11.24]
- MAPK8 (423778): mitogen-activated protein kinase 8 isoform X1 [K04440; EC 2.7.11.24]
- MAPK11 (417739): mitogen-activated protein kinase 11 [K04441; EC 2.7.11.24]
- MAPK14 (421183): mitogen-activated protein kinase 14 isoform X1 [K04441; EC 2.7.11.24]
- MAPK12 (769763): mitogen-activated protein kinase 12 [K04441; EC 2.7.11.24]
- MAPK13 (771145): mitogen-activated protein kinase 13 isoform X1 [K04441; EC 2.7.11.24]
- CHUK (423669): inhibitor of nuclear factor kappa-B kinase subunit alpha [K04467; EC 2.7.11.10]
- NFKBIA (396093): NF-kappa-B inhibitor alpha [K04734]
- RELA (396027): transcription factor p65 [K04735]
- IL12A (407090): interleukin-12 subunit alpha precursor [K05406]
- TBK1 (417825): serine/threonine-protein kinase TBK1 [K05410; EC 2.7.11.10]
- IFNAL4 (100857744): interferon type A1/A2 [K05414]
- IFNAL5 (100857947): interferon type A1/A2 [K05414]
- 100858177: interferon type A1/A2 [K05414]
- IFNAL6 (100859032): interferon type A1/A2 [K05414]
- IFNKL1 (101750245): interferon kappa isoform X2 [K05414]
- IFNA3 (396398): interferon type A1/A2 precursor [K05414]
- IFA3L (768614): interferon type A3 [K05414]
- IFNW1 (554219): interferon type [K05415]
- IL12B (404671): interleukin-12 subunit beta precursor [K05425]
- IKBKB (426792): inhibitor of nuclear factor kappa-B kinase subunit beta [K07209; EC 2.7.11.10]
- IKBKE (430480): inhibitor of nuclear factor kappa-B kinase subunit epsilon isoform X4 [K07211; EC 2.7.11.10]
- ATG12 (427390): ubiquitin-like protein ATG12 isoform X2 [K08336]
- ATG5 (421784): autophagy protein 5 [K08339]
- CYLD (415725): LOW QUALITY PROTEIN: ubiquitin carboxyl-terminal hydrolase CYLD [K08601; EC 3.4.19.12]
- 420294: ubiquitin carboxyl-terminal hydrolase CYLD [K08601; EC 3.4.19.12]
- IRF7 (396330): interferon regulatory factor 3 [K09447]
- PIN1 (100859153): peptidyl-prolyl cis-trans isomerase NIMA-interacting 1 [K09578; EC 5.2.1.8]
- IL8L1 (395872): interleukin-8 precursor [K10030]
- IL8L2 (396495): interleukin-8 precursor [K10030]
- TRIM25 (417401): E3 ubiquitin/ISG15 ligase TRIM25 [K10652; EC 2.3.2.27]
- DDX3X (418567): ATP-dependent RNA helicase DDX3X [K11594; EC 5.6.2.7]
- IFIH1 (424185): interferon-induced helicase C domain-containing protein 1 [K12647; EC 5.6.2.6]
- MAVS (422936): mitochondrial antiviral-signaling protein [K12648]
- DHX58 (100858653): probable ATP-dependent RNA helicase DHX58 [K12649; EC 5.6.2.6]
- TANK (424190): TRAF family member-associated NF-kappa-B activator [K12650]
- AZI2 (420660): 5-azacytidine-induced protein 2 [K12651]
- TBKBP1 (430679): TANK-binding kinase 1-binding protein [K12652]
- NLRX1 (419755): NLR family member X1 isoform X2 [K12653]
- TMEM173 (768990): stimulator of interferon genes protein [K12654]
- OTUD5 (100858279): OTU domain-containing protein 5 [K12655; EC 3.4.19.12]
- SIKE1 (419887): suppressor of IKK-epsilon [K12656]
- ADAR (769675): double-stranded RNA-specific adenosine deaminase [K12968; EC 3.5.4.37]
- ZNFX1 (419218): NFX1-type zinc finger-containing protein 1 [K27391]
